N-Glycan biosynthesis - Plasmodium vinckei vinckei
KEGG pathway pvv00510
Organism: Plasmodium vinckei vinckei (Eukaryotes > Protists > Alveolates > Apicomplexans)
Genes are placed on KEGG's reference pathway by orthology. The organism may not use every step.
Class: Metabolism > Glycan biosynthesis and metabolism

[Reactions]
- Dolichyl phosphate => N-Acetyl-D-glucosaminyldiphosphodolichol. UDP-N-acetyl-alpha-D-glucosamine + Dolichyl phosphate <=> UMP + N-Acetyl-D-glucosaminyldiphosphodolichol (R05969, EC 2.7.8.15). Catalysed by UDP-N-acetylglucosamine--dolichyl-phosphate N-acetylglucosaminephosphotransferase: PVVCY_1201820.
- N-Acetyl-D-glucosaminyldiphosphodolichol => N,N'-Chitobiosyldiphosphodolichol. UDP-N-acetyl-D-glucosamine + N-Acetyl-D-glucosaminyldiphosphodolichol <=> UDP + N,N'-Chitobiosyldiphosphodolichol (R05970, EC 2.4.1.141). Catalysed by beta-1,4-N-acetylglucosaminyltransferase: PVVCY_1202520; beta-1,4-N-acetylglucosaminyltransferase: PVVCY_0300940.
- (Glc)3 (GlcNAc)2 (Man)9 (PP-Dol)1 + Protein asparagine => Dolichyl diphosphate + (Glc)3 (GlcNAc)2 (Man)9 (Asn)1. Protein asparagine + G00008 <=> Dolichyl diphosphate + G00009 (R05976, EC 2.4.99.18). Catalysed by dolichyl-diphosphooligosaccharide---protein glycosyltransferase: PVVCY_0901480; dolichyl-diphosphooligosaccharide---protein glycosyltransferase subunit DAD1/OST2: PVVCY_0201060; dolichyl-diphosphooligosaccharide---protein glycosyltransferase subunit DDOST/WBP1: PVVCY_0801790.
- GDP-mannose + Dolichyl phosphate => Dolichyl phosphate D-mannose. GDP-mannose + Dolichyl phosphate <=> GDP + Dolichyl phosphate D-mannose (R01009, EC 2.4.1.83). Catalysed by dolichol-phosphate mannosyltransferase: PVVCY_0904000.
- Polyprenol => Dolichol. Dolichol + NADP+ <=> Polyprenol + NADPH + H+ (R12299, EC 1.3.1.94). Catalysed by 3-oxo-5-alpha-steroid 4-dehydrogenase 3 / polyprenol reductase: PVVCY_1302110.
- ditrans,polycis-Polyprenal => Dolichal. Dolichal + NADP+ <=> ditrans,polycis-Polyprenal + NADPH + H+ (R13444, EC 1.3.1.94). Catalysed by 3-oxo-5-alpha-steroid 4-dehydrogenase 3 / polyprenol reductase: PVVCY_1302110.
